# Phytohormone action > salicylic acid > perception and signal transduction > receptor protein (NPR3/4)

Organism: Triticum aestivum
Source: MapMan bin assignment (PLAZA 5.0)

Genes assigned to this bin (5):
LOC123062173, LOC123079289, LOC123087323, LOC123090612, LOC123095651

Identifier: 11.8.2.1
Parent bin: Phytohormone action > salicylic acid > perception and signal transduction
